A KEGG organism pathway
Organism: Arsenophonus apicola ArsBeeUS (Prokaryotes > Bacteria > Enterobacteria > Arsenophonus)
Projected from a reference pathway through KEGG orthologs, so not all of it need apply to this organism.
Only part of this genome's gene assignments is listed here.

[Reactions]
- 3-[(3aS,4S,5R,7aS)-5-Hydroxy-7a-methyl-1-oxooctahydro-1H-inden-4-yl]-3-oxopropanoyl-CoA => Acetyl-CoA + (3aS,4S,5R,7aS)-5-Hydroxy-7a-methyl-1-oxooctahydro-1H-indene-4-carboxyl-CoA. 3-[(3aS,4S,5R,7aS)-5-Hydroxy-7a-methyl-1-oxooctahydro-1H-inden-4-yl]-3-oxopropanoyl-CoA + CoA <=> (3aS,4S,5R,7aS)-5-Hydroxy-7a-methyl-1-oxooctahydro-1H-indene-4-carboxyl-CoA + Acetyl-CoA (R13479, EC 2.3.1.16). Catalysed by acetyl-CoA acyltransferase: fadI (LDL57_04730), fadA (LDL57_13185).
- 9-Carboxy-6-methyl-3,7-dioxononanoyl-CoA => Acetyl-CoA + 7-Carboxy-4-methyl-5-oxoheptanoyl-CoA. 9-Carboxy-6-methyl-3,7-dioxononanoyl-CoA + CoA <=> 7-Carboxy-4-methyl-5-oxoheptanoyl-CoA + Acetyl-CoA (R13483, EC 2.3.1.16). Catalysed by acetyl-CoA acyltransferase: fadI, fadA.
- 3,24-Dioxocholest-4-en-26-oyl-CoA => Propanoyl-CoA + 3-Oxochol-4-en-24-oyl-CoA. 3,24-Dioxocholest-4-en-26-oyl-CoA + CoA <=> 3-Oxochol-4-en-24-oyl-CoA + Propanoyl-CoA (R13467, EC 2.3.1.16). Catalysed by acetyl-CoA acyltransferase: fadI, fadA.
- 3,22-Dioxochol-4-en-24-oyl-CoA => Acetyl-CoA + 3-Oxopregnene-20-carboxyl-CoA. 3,22-Dioxochol-4-en-24-oyl-CoA + CoA <=> 3-Oxopregnene-20-carboxyl-CoA + Acetyl-CoA (R13471, EC 2.3.1.16). Catalysed by acetyl-CoA acyltransferase: fadI, fadA.

The pathway described above: Steroid degradation - Arsenophonus apicola ArsBeeUS
KEGG pathway aet00984
Class: Metabolism > Xenobiotics biodegradation and metabolism
